Organism: Perca flavescens. Proteins placed by automatic annotation (unreviewed entries).

Sub-pathway: FMN from riboflavin (ATP route)
Step 1 of 1: riboflavin kinase (EC 2.7.1.26). Genes: EPR50_G00051090 (A0A484DCC6)
  riboflavin + ATP = FMN + ADP + H(+) [RHEA:14357]

Pathway: FMN biosynthesis (cofactor biosynthesis) in Perca flavescens.
